# Glycerolipid metabolism - Pseudomonas synxantha LBUM223
KEGG pathway pfb00561
Organism: Pseudomonas synxantha LBUM223 (Prokaryotes > Bacteria > other Gammaproteobacteria > Pseudomonas)
The steps and any description are KEGG's general ones. This genome's genes are matched to them by orthology.
Class: Metabolism > Lipid metabolism

Reactions:
* sn-Glycerol 3-phosphate => 1-Acyl-sn-glycerol 3-phosphate. sn-Glycerol 3-phosphate + Acyl-CoA <=> 1-Acyl-sn-glycerol 3-phosphate + CoA (R00851, EC 2.3.1.15). Catalysed by glycerol-3-phosphate O-acyltransferase: VO64_4413.
* 1-Acyl-sn-glycerol 3-phosphate => Phosphatidate. Phosphatidate + CoA <=> 1-Acyl-sn-glycerol 3-phosphate + Acyl-CoA (R02241, EC 2.3.1.51). Catalysed by 1-acyl-sn-glycerol-3-phosphate acyltransferase: VO64_1503, VO64_3054.
* Glycerol => sn-Glycerol 3-phosphate. ATP + Glycerol <=> ADP + sn-Glycerol 3-phosphate (R00847, EC 2.7.1.30). Catalysed by glycerol kinase: VO64_4259.
* Acyl phosphate + sn-Glycerol 3-phosphate => 1-Acyl-sn-glycerol 3-phosphate. Acyl phosphate + sn-Glycerol 3-phosphate <=> 1-Acyl-sn-glycerol 3-phosphate + Orthophosphate (R12241, EC 2.3.1.275). Catalysed by acyl phosphate:glycerol-3-phosphate acyltransferase: VO64_2475.
* 1,2-Diacyl-sn-glycerol => Phosphatidate. ATP + 1,2-Diacyl-sn-glycerol <=> ADP + Phosphatidate (R02240, EC 2.7.1.107). Catalysed by diacylglycerol kinase (ATP): VO64_4365.
* Glycerone => Glycerone phosphate. Phosphoenolpyruvate + Glycerone <=> Pyruvate + Glycerone phosphate (R01012, EC 2.7.1.121). Catalysed by phosphoenolpyruvate---glycerone phosphotransferase subunit DhaK: VO64_0742; phosphoenolpyruvate---glycerone phosphotransferase subunit DhaL: VO64_0743.
* D-Glyceraldehyde <=> D-Glycerate. D-Glyceraldehyde + NAD+ + H2O <=> D-Glycerate + NADH + H+ (R01752, EC 1.2.1.3). Catalysed by aldehyde dehydrogenase (NAD+): VO64_0317, VO64_1158.
* D-Glycerate => 2-Phospho-D-glycerate. D-Glycerate + ATP <=> 2-Phospho-D-glycerate + ADP (R08572, EC 2.7.1.165). Catalysed by glycerate 2-kinase: VO64_0379; glycerate 2-kinase: VO64_1489.
* Glycerol <=> D-Glyceraldehyde. Glycerol + NADP+ <=> D-Glyceraldehyde + NADPH + H+ (R01041, EC 1.1.1.2). Catalysed by alcohol dehydrogenase (NADP+): VO64_1525, VO64_5577.
* Acyl-[acyl-carrier protein] => Acyl phosphate. Acyl-[acyl-carrier protein] + Orthophosphate <=> Acyl phosphate + Acyl-carrier protein (R12240, EC 2.3.1.274). Catalysed by phosphate acyltransferase: VO64_1553.
